Organism: Ovis aries

Receptors in cell-cell communication lists:
CCR2: listed by ConnectomeDB2025; inferred from the human pair; PMID 28698550

Ligand: MSMP